One subsystem of EMBL GEMs Simplicispira psychrophila DSM 11588, a genome-scale metabolic model of Simplicispira psychrophila DSM 11588: 15 reactions and 13 genes.
The model file names no subsystems; reactions are grouped by the subsystem or pathway that their identifiers have in BiGG, VMH, KEGG or MetaCyc, so a group may be only a fragment of its pathway.

- S-Adenosyl-L-homocysteine + H2O <-> Adenosine + L-Homocysteine in the cytosol. Adenosylhomocysteinase (EC 3.3.1.1), encoded by WP_027994539.1.
- 5-Methyltetrahydrofolate + L-Homocysteine -> H+ + L-Methionine + 5,6,7,8-Tetrahydrofolate in the cytosol. Methionine synthase (EC 2.1.1.13), encoded by WP_084153743.1.
- ATP + H2O + L-Methionine -> S-Adenosyl-L-methionine + Phosphate + Diphosphate in the cytosol. Methionine adenosyltransferase (EC 2.5.1.6), encoded by WP_027994371.1.
- Hydrogen peroxide + L-Methionine -> H2O + L-Methionine Sulfoxide in the cytosol. Methionine oxidation (spontaneous), spontaneous (no gene).
- L-Methionine Sulfoxide + Reduced thioredoxin -> H2O + L-Methionine + Oxidized thioredoxin in the cytosol. L-methionine-S-oxide reductase (EC 1.8.4.14), encoded by WP_027995135.1 or (WP_027995135.1 and WP_027996132.1).
- Hydrogen peroxide + L-Methionine -> H2O + L-methionine-R-sulfoxide in the cytosol. Methionine oxidation 2 (spontaneous), spontaneous (no gene).
- L-methionine-R-sulfoxide + Reduced thioredoxin -> H2O + L-Methionine + Oxidized thioredoxin in the cytosol. L-methionine-R-sulfoxide reductase (EC 1.8.4.14), encoded by (WP_027994985.1 and WP_027996132.1) or (WP_027994985.1 and WP_027996543.1).
- 5-Methyltetrahydrofolate + L-Homocysteine -> L-Methionine + 5,6,7,8-Tetrahydrofolate in the cytosol. METS (EC 2.1.1.13), encoded by WP_084153743.1.
- S-Adenosyl-L-homocysteine + H2O -> Adenine + S-Ribosyl-L-homocysteine in the cytosol. S-adenosylhomocysteine nucleosidase (EC 3.2.2.9), encoded by WP_027994777.1.
- Acetyl-CoA + L-Homoserine <-> Coenzyme A + O Acetyl L homoserine in the cytosol. Homoserine O trans acetylase (EC 2.3.1.31), encoded by WP_027996078.1 or (WP_027994584.1 and WP_027994585.1).
- Hydrogen sulfide + O Acetyl L homoserine -> Acetate + H+ + L-Homocysteine in the cytosol. O acetylhomoserine  thiol  lyase (EC 2.5.1.49), encoded by WP_027996078.1 or WP_027996974.1.
- L-Homoserine + Succinyl-CoA -> Coenzyme A + O-Succinyl-L-homoserine in the cytosol. Homoserine O-succinyltransferase (EC 2.3.1.46), no gene assigned.
- L-Cysteine + O-Succinyl-L-homoserine -> L-Cystathionine + H+ + Succinate in the cytosol. O-succinylhomoserine lyase (L-cysteine) (EC 2.5.1.48), encoded by WP_027996078.1.
- L-Cystathionine + H2O -> L-Homocysteine + Ammonium + Pyruvate in the cytosol. Cystathionine b-lyase (EC 4.4.1.8), encoded by WP_027996078.1 or WP_027996253.1.
- Hydrogen sulfide + O-Succinyl-L-homoserine -> H+ + L-Homocysteine + Succinate in the cytosol. O-succinylhomoserine lyase (H2S) (EC 2.5.1.48), encoded by WP_027996078.1.

Subsystem: Methionine Metabolism